L-threonine biosynthesis in Polynucleobacter duraquae

Class: Amino-acid biosynthesis. Proteins placed by automatic annotation (unreviewed entries).

Sub-pathway: L-threonine from L-aspartate
Step 1 of 5: aspartate kinase (EC 2.7.2.4). Genes: CL55_00009790 (A0A0E3ZJV7)
  L-aspartate + ATP = 4-phospho-L-aspartate + ADP [RHEA:23776]
Step 2 of 5: aspartate-semialdehyde dehydrogenase (EC 1.2.1.11). Genes: asd (CL55_00011140, A0A0E3ZM98)
  L-aspartate 4-semialdehyde + phosphate + NADP(+) = 4-phospho-L-aspartate + NADPH + H(+) [RHEA:24284]
Step 4 of 5: homoserine kinase (EC 2.7.1.39). Genes: thrB (CL55_00017080, A0A0E3ZMN2)
  L-homoserine + ATP = O-phospho-L-homoserine + ADP + H(+) [RHEA:13985]
Step 5 of 5: threonine synthase (EC 4.2.3.1). Genes: CL55_00014860 (A0A0E3V141)
  O-phospho-L-homoserine + H2O = L-threonine + phosphate [RHEA:10840]

Not placed at a step:
Other members. Genes: CL55_00014870 (A0A0E3ZMK9)
